AGORA2 Acinetobacter guillouiae MSP4 18: Folate metabolism
Organism: Acinetobacter guillouiae MSP4 18
22 reactions and 21 genes.

1. 4-amino-4-deoxychorismate synthase (ADCS), EC 2.6.1.85
   chorismate + L-glutamine → 4-amino-4-deoxychorismate + L-glutamate  (cytosol)
   Genes: L291_RS15990 or L291_RS15990 or L291_RS12495

2. 4-aminobenzoate synthase (ADCL), EC 4.1.3.38
   4-amino-4-deoxychorismate → 4-Aminobenzoate + H+ + Pyruvate  (cytosol)
   Genes: L291_RS03685

3. dihydropteroate synthase (DHPS), EC 2.5.1.15
   2-Amino-4-hydroxy-6-hydroxymethyl-7,8-dihydropteridine + 4-Aminobenzoate → Dihydropteroate + H2O  (cytosol)
   Genes: L291_RS03300

4. dihydrofolate synthase (DHFS), EC 6.3.2.12
   ATP + Dihydropteroate + L-glutamate → ADP + 7,8-Dihydrofolate + H+ + phosphate  (cytosol)
   Genes: L291_RS14940 and L291_RS14940

5. dihydrofolate reductase (DHFOR2), EC 1.5.1.3
   7,8-Dihydrofolate + NADP+ ⇌ Folate + NADPH  (cytosol)
   Genes: L291_RS09135 or L291_RS02660

6. Dihydrofolate Reductase (DHFR), EC 1.5.1.3
   7,8-Dihydrofolate + H+ + NADPH ⇌ NADP+ + 5,6,7,8-Tetrahydrofolate  (cytosol)
   Genes: L291_RS02660 or L291_RS09135

7. TetrahydrofolateL-glutamate gamma-ligase (ADP-forming) (FPGS_tm), EC 6.3.2.17
   ATP + L-glutamate + 5,6,7,8-Tetrahydrofolate → ADP + H+ + phosphate + Tetrahydrofolyl-[Glu](2)  (cytosol)
   Genes: L291_RS14940 and L291_RS14940

8. dihydropteroate synthase (FOLD3), EC 2.5.1.15
   2-Amino-4-hydroxy-6-hydroxymethyl-7,8-dihydropteridine diphosphate + 4-Aminobenzoate → Dihydropteroate + Diphosphate  (cytosol)
   Genes: L291_RS03300

9. Folylpolyglutamate Synthetase (10Fthf) (FPGS7), EC 6.3.2.17
   10-Formyltetrahydrofolate + ATP + 4 L-glutamate → 10-formyltetrahydrofolate-[Glu](5) + ADP + 3 H2O + H+ + phosphate  (cytosol)
   Genes: L291_RS14940 and L291_RS14940

10. alkaline phosphatase (Dihydroneopterin) (AKP1), EC 3.1.3.1
   7,8-dihydroneopterin 3-triphosphate(4-) + 3 H2O → Dihydroneopterin + 2 H+ + 3 phosphate  (cytosol)
   Genes: L291_RS04595 or L291_RS02975 or L291_RS16575 or L291_RS04205

11. dihydroneopterin aldolase (DHNPA), EC 4.1.2.25
   Dihydroneopterin → 2-Amino-4-hydroxy-6-hydroxymethyl-7,8-dihydropteridine + glycolaldehyde  (cytosol)
   Genes: L291_RS16485

12. 2-amino-4-hydroxy-6-hydroxymethyldihydropteridine diphosphokinase (HPPK), EC 2.7.6.3
   2-Amino-4-hydroxy-6-hydroxymethyl-7,8-dihydropteridine + ATP → 2-Amino-4-hydroxy-6-hydroxymethyl-7,8-dihydropteridine diphosphate + AMP + H+  (cytosol)
   Genes: L291_RS11965 or L291_RS16490

13. Meso-diaminopimelate D-dehydrogenase (DAPMDH), EC 1.4.1.16
   meso-2,6-Diaminoheptanedioate + H2O + NADP+ ⇌ H+ + L-2-Amino-6-oxopimelate + NADPH + Ammonium  (cytosol)

14. 5-Formethyltetrahydrofolate Cyclo-Ligase (FTHFCL), EC 6.3.3.2
   5-formyltetrahydrofolate(2-) + ATP → ADP + 5,10-Methenyltetrahydrofolate + phosphate  (cytosol)
   Genes: L291_RS05280

15. Methenyltetrahydrofolate Cyclohydrolase (MTHFC), EC 3.5.4.9
   H2O + 5,10-Methenyltetrahydrofolate ⇌ 10-Formyltetrahydrofolate + H+  (cytosol)
   Genes: L291_RS05460 and L291_RS05460

16. formyltetrahydrofolate deformylase (FTHFD), EC 3.5.1.10
   10-Formyltetrahydrofolate + H2O → Formate + H+ + 5,6,7,8-Tetrahydrofolate  (cytosol)
   Genes: L291_RS08095

17. Methylenetetrahydrofolate Dehydrogenase (NADP) (MTHFD), EC 1.5.1.5
   5,10-Methylenetetrahydrofolate + NADP+ ⇌ 5,10-Methenyltetrahydrofolate + NADPH  (cytosol)
   Genes: L291_RS05460 and L291_RS05460

18. methylenetetrahydrofolate reductase NADPH2 (METFR), EC 1.5.1.20
   5-Methyltetrahydrofolate + NADP+ ⇌ 2 H+ + 5,10-Methylenetetrahydrofolate + NADPH  (cytosol)
   Genes: L291_RS20025 or L291_RS19555

19. GTP 7, 8-8, 9-Dihydrolase (r0120), EC 3.5.4.16
   GTP + H2O → Formamidopyrimidine nucleoside triphosphate  (cytosol)
   Genes: L291_RS16010 or L291_RS13365

20. Formamidopyrimidine Nucleoside Triphosphate 7, 8-8, 9-Dihydrolase (r0775), EC 3.5.4.16
   Formamidopyrimidine nucleoside triphosphate + H2O → 2,5-Diaminopyrimidine nucleoside triphosphate + Formate + H+  (cytosol)
   Genes: L291_RS16010 or L291_RS13365

21. GTP 7, 8-8, 9-Dihydrolase (r0777), EC 3.5.4.16
   2,5-Diaminopyrimidine nucleoside triphosphate → 2,5-Diamino-6-(5-triphosphoryl-3,4-trihydroxy-2-oxopentyl)- amino-4-oxopyrimidine  (cytosol)
   Genes: L291_RS16010 or L291_RS13365

22. 2-Amino-4-Hydroxy-6- (Erythro-1, 2, 3-Trihydroxypropyl) Dihydropteridine Triphosphate 7, 8-8, 9-Dihydrolase (r0708), EC 3.5.4.16
   7,8-dihydroneopterin 3-triphosphate(4-) + H2O → 2,5-Diamino-6-(5-triphosphoryl-3,4-trihydroxy-2-oxopentyl)- amino-4-oxopyrimidine  (cytosol)
   Genes: L291_RS16010 or L291_RS13365